Pathway: Butanoate metabolism - Oenococcus sp. UCMA 16435
KEGG pathway oen00650
Organism: Oenococcus sp. UCMA 16435 (Prokaryotes > Bacteria > Bacilli > Oenococcus)
Derived from the reference map by orthology, which does not show that the pathway is active here.
Class: Metabolism > Carbohydrate metabolism

Reactions:
- Acetyl-CoA <=> Acetoacetyl-CoA. 2 Acetyl-CoA <=> CoA + Acetoacetyl-CoA (R00238, EC 2.3.1.9). Catalysed by acetyl-CoA C-acetyltransferase: DSM07_08330.
- Acetoacetyl-CoA + Acetyl-CoA => (S)-3-Hydroxy-3-methylglutaryl-CoA. (S)-3-Hydroxy-3-methylglutaryl-CoA + CoA <=> Acetyl-CoA + H2O + Acetoacetyl-CoA (R01978, EC 2.3.3.10). Catalysed by hydroxymethylglutaryl-CoA synthase: DSM07_01060.
- Succinate semialdehyde => Succinate. Succinate semialdehyde + NAD+ + H2O <=> Succinate + NADH + H+ (R00713, EC 1.2.1.16). Catalysed by succinate-semialdehyde dehydrogenase / glutarate-semialdehyde dehydrogenase: DSM07_09365.
- Succinate semialdehyde => Succinate. Succinate semialdehyde + NADP+ + H2O <=> Succinate + NADPH + H+ (R00714, EC 1.2.1.16, 1.2.1.79). Catalysed by succinate-semialdehyde dehydrogenase / glutarate-semialdehyde dehydrogenase: DSM07_09365.
- Pyruvate => (S)-2-Acetolactate. (S)-2-Acetolactate + CO2 <=> 2 Pyruvate (R00226, EC 2.2.1.6). Catalysed by acetolactate synthase I/II/III large subunit: ilvB (DSM07_00585), alsS (DSM07_04480).
- (S)-2-Acetolactate => (R)-Acetoin. (S)-2-Acetolactate <=> (R)-Acetoin + CO2 (R02948, EC 4.1.1.5). Catalysed by acetolactate decarboxylase: budA (DSM07_04485).
- (R)-Acetoin <=> (R,R)-Butane-2,3-diol. (R,R)-Butane-2,3-diol + NAD+ <=> (R)-Acetoin + NADH + H+ (R02946, EC 1.1.1.4). Catalysed by meso-butanediol dehydrogenase / (S,S)-butanediol dehydrogenase / diacetyl reductase: DSM07_02485, DSM07_03940.
- Diacetyl => (R)-Acetoin. (R)-Acetoin + NAD+ <=> Diacetyl + NADH + H+ (R02855, EC 1.1.1.303). Catalysed by meso-butanediol dehydrogenase / (S,S)-butanediol dehydrogenase / diacetyl reductase: DSM07_02485, DSM07_03940.
- Diacetyl => (S)-Acetoin. Diacetyl + NADH + H+ <=> (S)-Acetoin + NAD+ (R09078, EC 1.1.1.304). Catalysed by meso-butanediol dehydrogenase / (S,S)-butanediol dehydrogenase / diacetyl reductase: DSM07_02485, DSM07_03940.
- (S)-Acetoin <=> (S,S)-Butane-2,3-diol. (S,S)-Butane-2,3-diol + NAD+ <=> (S)-Acetoin + NADH + H+ (R03707, EC 1.1.1.76). Catalysed by meso-butanediol dehydrogenase / (S,S)-butanediol dehydrogenase / diacetyl reductase: DSM07_02485, DSM07_03940.
- Butanal => Butanoyl-CoA. Butanal + CoA + NAD+ <=> Butanoyl-CoA + NADH + H+ (R01172, EC 1.2.1.10). Catalysed by acetaldehyde dehydrogenase / alcohol dehydrogenase: adhE (DSM07_09610).
- Crotonoyl-CoA => Butanoyl-CoA. Butanoyl-CoA + NAD+ <=> Crotonoyl-CoA + NADH + H+ (R01171, EC 1.3.1.44). Catalysed by enoyl-[acyl-carrier protein] reductase / trans-2-enoyl-CoA reductase (NAD+): DSM07_08225.
- Crotonoyl-CoA <=> (S)-3-Hydroxybutanoyl-CoA. (S)-3-Hydroxybutanoyl-CoA <=> Crotonoyl-CoA + H2O (R03026, EC 4.2.1.150). Catalysed by short-chain-enoyl-CoA hydratase: DSM07_08210.
- (R)-3-Hydroxybutanoyl-CoA <=> Crotonoyl-CoA. (R)-3-Hydroxybutanoyl-CoA <=> Crotonoyl-CoA + H2O (R03027, EC 4.2.1.55). Catalysed by 3-hydroxybutyryl-CoA dehydratase: DSM07_08220.
- meso-2,3-Butanediol <=> (R)-Acetoin. meso-2,3-Butanediol + NAD+ <=> (R)-Acetoin + NADH + H+ (R10505, EC 1.1.1.-). Catalysed by meso-butanediol dehydrogenase / (S,S)-butanediol dehydrogenase / diacetyl reductase: DSM07_02485, DSM07_03940.

Compounds on the reference map, across all species:
Pyruvate; Acetyl-CoA; L-Glutamate; 2-Oxoglutarate; Succinate; Succinyl-CoA; Fumarate; Methanol; Butanoyl-CoA; Acetoacetate; Acetone; Succinate semialdehyde; Butanoic acid; Acetoacetyl-CoA; 4-Aminobutanoate; (S)-3-Hydroxy-3-methylglutaryl-CoA; (R)-Malate; Diacetyl; (R)-Acetoin; Crotonoyl-CoA; 4-Hydroxybutanoic acid; (R)-3-Hydroxybutanoate; (S)-3-Hydroxybutanoyl-CoA; Maleic acid; Butanal; (S)-Acetoin; Propan-2-ol; Vinylacetyl-CoA; Glutaconyl-1-CoA; Butanoylphosphate; 2-Hydroxyglutarate; (R,R)-Butane-2,3-diol; (S,S)-Butane-2,3-diol; 2-Hydroxyglutaryl-CoA; (R)-3-Hydroxybutanoyl-CoA; (R)-3-((R)-3-Hydroxybutanoyloxy)butanoate; (S)-2-Acetolactate; 1-Butanol; Poly-beta-hydroxybutyrate; 3-Butynoate; 3-Butyn-1-al; 3-Butyn-1-ol; 4-Hydroxybutyryl-CoA; Methyl acetate; meso-2,3-Butanediol; Propane; Butane

Related pathways:
- Glycolysis / Gluconeogenesis; Citrate cycle (TCA cycle); Alanine, aspartate and glutamate metabolism; Arginine and proline metabolism; Pyruvate metabolism; Vitamin B6 metabolism
